Tryptophan metabolism - Niveispirillum cyanobacteriorum
KEGG pathway ncb00380
Organism: Niveispirillum cyanobacteriorum (Prokaryotes > Bacteria > Alphaproteobacteria > Niveispirillum)
The steps and any description are KEGG's general ones. This genome's genes are matched to them by orthology.
Class: Metabolism > Amino acid metabolism

## Tryptophan metabolism, tryptophan => kynurenine => 2-aminomuconate (module M00038, partly present)
1. L-Tryptophan => L-Formylkynurenine. L-Tryptophan + Oxygen <=> L-Formylkynurenine (R00678, EC 1.13.11.11). Catalysed by tryptophan 2,3-dioxygenase: kynA (C0V82_24900).
2. L-Formylkynurenine => L-Kynurenine. L-Formylkynurenine + H2O <=> Formate + L-Kynurenine (R01959, EC 3.5.1.9). Catalysed by arylformamidase: kynB (C0V82_24895).
3. L-Kynurenine => 3-Hydroxy-L-kynurenine. Reaction R01960. No gene is listed for this step.
4. 3-Hydroxy-L-kynurenine => 3-Hydroxyanthranilate. 3-Hydroxy-L-kynurenine + H2O <=> 3-Hydroxyanthranilate + L-Alanine (R02668, EC 3.7.1.3). Catalysed by kynureninase: kynU (C0V82_23380), kynU (C0V82_24610).
5. 3-Hydroxyanthranilate => 2-Amino-3-carboxymuconate semialdehyde. 3-Hydroxyanthranilate + Oxygen <=> 2-Amino-3-carboxymuconate semialdehyde (R02665, EC 1.13.11.6). Catalysed by 3-hydroxyanthranilate 3,4-dioxygenase: C0V82_23420.
6. 2-Amino-3-carboxymuconate semialdehyde => 2-Aminomuconate semialdehyde. 2-Amino-3-carboxymuconate semialdehyde <=> 2-Aminomuconate semialdehyde + CO2 (R04323, EC 4.1.1.45). Catalysed by aminocarboxymuconate-semialdehyde decarboxylase: C0V82_23425.
7. 2-Aminomuconate semialdehyde => 2-Aminomuconate. 2-Aminomuconate semialdehyde + NAD+ + H2O <=> 2-Aminomuconate + H+ + NADH (R03889, EC 1.2.1.32). Catalysed by aminomuconate-semialdehyde/2-hydroxymuconate-6-semialdehyde dehydrogenase: C0V82_23395.

## Further reactions
  3-Hydroxyanthranilate => Cinnavalininate. 2 3-Hydroxyanthranilate + 4 Oxygen <=> Cinnavalininate + 2 Superoxide + 2 Hydrogen peroxide + 2 H+ (R02670, EC 1.11.1.21, 1.11.1.6). Catalysed by catalase: C0V82_20750; catalase-peroxidase: katG (C0V82_10220).
  Indolepyruvate => Indole-3-acetaldehyde. Indolepyruvate <=> Indole-3-acetaldehyde + CO2 (R01974, EC 4.1.1.74). Catalysed by indolepyruvate decarboxylase: C0V82_11605.
  Indole-3-acetaldehyde => Indole-3-acetate. Indole-3-acetaldehyde + NAD+ + H2O <=> Indole-3-acetate + NADH + H+ (R02678, EC 1.2.1.3). Catalysed by aldehyde dehydrogenase (NAD+): C0V82_19360, C0V82_19835.
  (Indol-3-yl)acetamide => Indole-3-acetate. (Indol-3-yl)acetamide + H2O <=> Indole-3-acetate + Ammonia (R03096, EC 3.5.1.4). Catalysed by amidase: C0V82_01555, C0V82_20265.
  L-Formylkynurenine => Formylanthranilate. L-Formylkynurenine + H2O <=> Formylanthranilate + L-Alanine (R03936, EC 3.7.1.3). Catalysed by kynureninase: kynU.
  Formylanthranilate => Anthranilate. Formylanthranilate + H2O <=> Formate + Anthranilate (R00988, EC 3.5.1.9). Catalysed by arylformamidase: kynB.
  L-Kynurenine => Anthranilate. L-Kynurenine + H2O <=> Anthranilate + L-Alanine (R00987, EC 3.7.1.3). Catalysed by kynureninase: kynU.
  3-Hydroxykynurenamine => 4,8-Dihydroxyquinoline. 3-Hydroxykynurenamine + Oxygen <=> 4,8-Dihydroxyquinoline + Ammonia + Hydrogen peroxide (R04907, EC 1.4.3.4). Catalysed by monoamine oxidase: C0V82_13300, C0V82_17355.
  2-Oxoadipate => Glutaryl-CoA. 2-Oxoadipate + CoA + NAD+ <=> Glutaryl-CoA + CO2 + NADH + H+ (R01933, EC 1.2.1.-). Catalysed by dihydrolipoyl dehydrogenase: lpdA (C0V82_02665), C0V82_05020; 2-oxoglutarate dehydrogenase E2 component (dihydrolipoamide succinyltransferase): C0V82_11135.
  Glutaryl-CoA => Crotonoyl-CoA. Glutaryl-CoA + Electron-transferring flavoprotein <=> Crotonoyl-CoA + Reduced electron-transferring flavoprotein + CO2 (R02488, EC 1.3.8.6). Catalysed by glutaryl-CoA dehydrogenase: C0V82_25420.
  Crotonoyl-CoA => (S)-3-Hydroxybutanoyl-CoA. (S)-3-Hydroxybutanoyl-CoA <=> Crotonoyl-CoA + H2O (R03026, EC 4.2.1.17). Catalysed by enoyl-CoA hydratase: C0V82_23500.
  Acetoacetyl-CoA => Acetyl-CoA. 2 Acetyl-CoA <=> CoA + Acetoacetyl-CoA (R00238, EC 2.3.1.9). Catalysed by acetyl-CoA C-acetyltransferase: C0V82_09195, C0V82_19400, C0V82_23505, C0V82_25570.
  2-Aminomuconate => gamma-Oxalocrotonate. 2-Aminomuconate + H2O <=> gamma-Oxalocrotonate + Ammonia (R03887, EC 3.5.99.5). Catalysed by 2-aminomuconate deaminase: C0V82_23415.
  5-Hydroxy-N-formylkynurenine => 5-Hydroxykynurenine. 5-Hydroxy-N-formylkynurenine + H2O <=> 5-Hydroxykynurenine + Formate (R04911, EC 3.5.1.9). Catalysed by arylformamidase: kynB.
  5-Hydroxykynurenamine => 4,6-Dihydroxyquinoline. 5-Hydroxykynurenamine + H2O + Oxygen <=> 4,6-Dihydroxyquinoline + Ammonia + Hydrogen peroxide + H2O (R04908, EC 1.4.3.4). Catalysed by monoamine oxidase: C0V82_13300, C0V82_17355.
  Serotonin => 5-Hydroxyindoleacetaldehyde. Serotonin + H2O + Oxygen <=> 5-Hydroxyindoleacetaldehyde + Ammonia + Hydrogen peroxide (R02908, EC 1.4.3.4). Catalysed by monoamine oxidase: C0V82_13300, C0V82_17355.
  5-Hydroxyindoleacetaldehyde => 5-Hydroxyindoleacetate. 5-Hydroxyindoleacetaldehyde + NAD+ + H2O <=> 5-Hydroxyindoleacetate + H+ + NADH (R04903, EC 1.2.1.3). Catalysed by aldehyde dehydrogenase (NAD+): C0V82_19360, C0V82_19835.
  Tryptamine => Indole-3-acetaldehyde. Tryptamine + H2O + Oxygen <=> Indole-3-acetaldehyde + Ammonia + Hydrogen peroxide (R02173, EC 1.4.3.4). Catalysed by monoamine oxidase: C0V82_13300, C0V82_17355.
